A KEGG organism pathway
Organism: Sulfurimonas sp. CVO (Prokaryotes > Bacteria > Campylobacterota > Sulfurimonas)
Projected from a reference pathway through KEGG orthologs, so not all of it need apply to this organism.

Reactions:
  Phenylacetic acid => Phenylacetyl-CoA. ATP + Phenylacetic acid + CoA <=> AMP + Diphosphate + Phenylacetyl-CoA (R02539, EC 6.2.1.30). Catalysed by phenylacetate-CoA ligase: CVO_08820.
  Phenylpyruvate <=> L-Phenylalanine. L-Phenylalanine + 2-Oxoglutarate <=> Phenylpyruvate + L-Glutamate (R00694, EC 2.6.1.1, 2.6.1.9). Catalysed by aspartate aminotransferase: CVO_04780; histidinol-phosphate aminotransferase: CVO_07395.

The pathway described above: Phenylalanine metabolism - Sulfurimonas sp. CVO
KEGG pathway sulc00360
Class: Metabolism > Amino acid metabolism
